Protein biosynthesis > ribosome biogenesis > small ribosomal subunit (SSU) > SSU processome > pre-40S ribosomal subunit nuclear assembly > UtpB module
Quercus lobata, MapMan bin assignment (PLAZA 5.0)

Identifier: 17.1.3.2.1.3
Parent bin: Protein biosynthesis > ribosome biogenesis > small ribosomal subunit (SSU) > SSU processome > pre-40S ribosomal subunit nuclear assembly
Child terms with annotated genes: Protein biosynthesis > ribosome biogenesis > small ribosomal subunit (SSU) > SSU processome > pre-40S ribosomal subunit nuclear assembly > UtpB module > assembly factor (UTP18) (1); Protein biosynthesis > ribosome biogenesis > small ribosomal subunit (SSU) > SSU processome > pre-40S ribosomal subunit nuclear assembly > UtpB module > assembly factor (UTP21) (1); Protein biosynthesis > ribosome biogenesis > small ribosomal subunit (SSU) > SSU processome > pre-40S ribosomal subunit nuclear assembly > UtpB module > assembly factor (UTP12) (1); Protein biosynthesis > ribosome biogenesis > small ribosomal subunit (SSU) > SSU processome > pre-40S ribosomal subunit nuclear assembly > UtpB module > assembly factor (TOZ) (1); Protein biosynthesis > ribosome biogenesis > small ribosomal subunit (SSU) > SSU processome > pre-40S ribosomal subunit nuclear assembly > UtpB module > assembly factor (PWP2/UTP1) (1); Protein biosynthesis > ribosome biogenesis > small ribosomal subunit (SSU) > SSU processome > pre-40S ribosomal subunit nuclear assembly > UtpB module > assembly factor (UTP6) (1)

Protein biosynthesis > ribosome biogenesis > small ribosomal subunit (SSU) > SSU processome > pre-40S ribosomal subunit nuclear assembly > UtpB module > assembly factor (UTP18) (1):
- QL02p075842

Protein biosynthesis > ribosome biogenesis > small ribosomal subunit (SSU) > SSU processome > pre-40S ribosomal subunit nuclear assembly > UtpB module > assembly factor (UTP21) (1):
- LOC115968364 (transducin family protein / WD-40 repeat family protein)

Protein biosynthesis > ribosome biogenesis > small ribosomal subunit (SSU) > SSU processome > pre-40S ribosomal subunit nuclear assembly > UtpB module > assembly factor (UTP12) (1):
- QL07p042170

Protein biosynthesis > ribosome biogenesis > small ribosomal subunit (SSU) > SSU processome > pre-40S ribosomal subunit nuclear assembly > UtpB module > assembly factor (TOZ) (1):
TOZ

Protein biosynthesis > ribosome biogenesis > small ribosomal subunit (SSU) > SSU processome > pre-40S ribosomal subunit nuclear assembly > UtpB module > assembly factor (PWP2/UTP1) (1):
- PWP2 (periodic tryptophan protein 2)

Protein biosynthesis > ribosome biogenesis > small ribosomal subunit (SSU) > SSU processome > pre-40S ribosomal subunit nuclear assembly > UtpB module > assembly factor (UTP6) (1):
- LOC115992057 (U3 small nucleolar RNA-associated-like protein)
